# Protein biosynthesis > translation initiation > Pre-Initiation Complex (PIC) module > eIF2 Met-tRNA binding factor activity > eIF2 Met-tRNA binding factor complex > component eIF2-alpha

Organism: Actinidia chinensis
Source: MapMan bin assignment (PLAZA 5.0)

Genes assigned to this bin (3):
- Actinidia00007
- Actinidia00662
- Actinidia00970

Identifier: 17.4.1.2.1.1
Parent bin: Protein biosynthesis > translation initiation > Pre-Initiation Complex (PIC) module > eIF2 Met-tRNA binding factor activity > eIF2 Met-tRNA binding factor complex
